L-homocysteine biosynthesis in Trichinella pseudospiralis

Class: Amino-acid biosynthesis. Proteins placed by automatic annotation (unreviewed entries).

Sub-pathway: L-homocysteine from S-adenosyl-L-homocysteine
Step 1 of 1: adenosylhomocysteinase (EC 3.13.2.1). Genes: Ahcy13 (T4D_14054, A0A0V1FDK6), Ahcy13 (T4B_14699, A0A0V1IAT3)
  S-adenosyl-L-homocysteine + H2O = L-homocysteine + adenosine [RHEA:21708]
